Organism: Nitrobacter hamburgensis X14, genome GCF_000013885.1 (Alphaproteobacteria); 8 of 12 orthologous groups of one pathway present.

- ribA, GTP cyclohydrolase II (COG0807; EC 3.5.4.25): NHAM_RS03895 (WP_011509336.1, 358 aa)
  GTP + 4 H2O = 2,5-diamino-6-hydroxy-4-(5-phosphoribosylamino)-pyrimidine + formate + 2 phosphate + 3 H(+)
- ArfB, 2-amino-5-formylamino-6-ribosylaminopyrimidin-4-one 5'-monophosphate deformylase (COG1402; EC 3.5.1.102): NHAM_RS02210 (WP_011509019.1, 272 aa)
  2-amino-5-formylamino-6-(5-phospho-D-ribosylamino)pyrimidin-4(3H)-one + H2O = 2,5-diamino-6-(1-D-ribosylamino)pyrimidin-4(3H)-one 5'-phosphate + formate + H(+)
- RibD1, Diaminohydroxyphosphoribosylaminopyrimidine deaminase (COG0117; EC 3.5.4.26): NHAM_RS09290 (WP_011510312.1, 383 aa)
  2,5-diamino-6-hydroxy-4-(5-phosphoribosylamino)-pyrimidine + H2O + H(+) = 5-amino-6-(5-phospho-D-ribosylamino)uracil + NH4(+)
- RibD2, 5-amino-6-(5-phosphoribosylamino)uracil reductase (COG1985; EC 1.1.1.193): NHAM_RS09290 (WP_011510312.1, 383 aa)
  5-amino-6-(5-phospho-D-ribitylamino)uracil + NADP(+) = 5-amino-6-(5-phospho-D-ribosylamino)uracil + NADPH + H(+)
- RibB, 3,4-dihydroxy-2-butanone 4-phosphate synthase (COG0108; EC 4.1.99.12): NHAM_RS03895 (WP_011509336.1, 358 aa)
  D-ribulose 5-phosphate = (2S)-2-hydroxy-3-oxobutyl phosphate + formate + H(+)
- RibE, 6,7-dimethyl-8-ribityllumazine synthase (COG0054; EC 2.5.1.78): NHAM_RS09300 (WP_011510314.1, 163 aa)
  (2S)-2-hydroxy-3-oxobutyl phosphate + 5-amino-6-(D-ribitylamino)uracil = 6,7-dimethyl-8-(1-D-ribityl)lumazine + phosphate + 2 H2O + H(+)
- RibC, Riboflavin synthase (COG0307; EC 2.5.1.9): NHAM_RS09295 (WP_011510313.1, 202 aa)
  2 6,7-dimethyl-8-(1-D-ribityl)lumazine + H(+) = 5-amino-6-(D-ribitylamino)uracil + riboflavin
- RibF1, FAD synthase (COG0196; EC 2.7.7.2): NHAM_RS16210 (WP_011511553.1, 327 aa)
  FMN + ATP + H(+) = FAD + diphosphate
Not found in this genome: gch3 (COG2429), RibCA (COG1731), RifK (COG1339), RibL (COG0615)

Pathway or system: Riboflavin/FAD biosynthesis.
